A KEGG organism pathway
Organism: Cricetulus griseus (Chinese hamster) (Eukaryotes > Animals > Mammals > Rodents)
Genes are placed on KEGG's reference pathway by orthology. The organism may not use every step.

[Genes]
Dag1 (100762216): dystroglycan [K06265]
Tfrc (100689395): transferrin receptor protein 1 [K06503]
Lamp2 (100689316): lysosome-associated membrane glycoprotein 2 precursor [K06528]
Lamp1 (100689406): lysosome-associated membrane glycoprotein 1 precursor [K06528]
100772093: lysosome-associated membrane glycoprotein 1 [K06528]
100755286: LOW QUALITY PROTEIN: CD209 antigen-like protein 2 [K06563]
100755579: LOW QUALITY PROTEIN: CD209 antigen-like protein C isoform X2 [K06563]
100756903: CD209 antigen-like protein A isoform X2 [K06563]
100770076: CD209 antigen-like protein A [K06563]
100772951: CD209 antigen-like protein E [K06563]
100773244: CD209 antigen-like protein D [K06563]
100773525: CD209 antigen-like protein B isoform X1 [K06563]
100773817: CD209 antigen-like protein C [K06563]
Nrp2 (100754976): neuropilin-2 isoform X1 [K06819]
Myh10 (100759005): myosin-10 [K10352]
Myh14 (100770655): myosin-14 [K10352]
100771006: myosin-11 [K10352]
Myh9 (100773282): myosin-9 isoform X2 [K10352]
Pcdh1 (100751761): protocadherin-1 isoform X2 [K16498]
100754537: protocadherin-11 X-linked isoform X2 [K16498]
Pcdh20 (100757789): protocadherin-20 [K16498]
Pcdh9 (100768906): protocadherin-9 isoform X1 [K16498]
100769505: protocadherin-7 isoform X1 [K16498]

The pathway described above: Virion - Lassa virus and SFTS virus - Cricetulus griseus (Chinese hamster)
KEGG pathway cge03273
Class: Genetic Information Processing > Information processing in viruses
